Transport, Outer Membrane Porin in Methylobacterium gossipiicola Gh 105
Subsystem of EMBL GEMs Methylobacterium gossipiicola Gh 105, a genome-scale metabolic model of Methylobacterium gossipiicola Gh 105. It holds 88 reactions and 4 genes.
The model file names no subsystems; reactions are grouped by the subsystem or pathway that their identifiers have in BiGG, VMH, KEGG or MetaCyc, so a group may be only a fragment of its pathway.

- D-Glycerate 2-phosphate [extracellular space] <-> D-Glycerate 2-phosphate [periplasm]. D Glycerate 2 phosphate transport via diffusion extracellular to periplasm, encoded by WP_091968605.1.
- 3-Phospho-D-glycerate [extracellular space] <-> 3-Phospho-D-glycerate [periplasm]. 3 Phospho D glycerate transport via diffusion extracellular to periplasm, encoded by WP_091968605.1.
- Cis-Aconitate [extracellular space] <-> Cis-Aconitate [periplasm]. Cisaconitat transport via diffusion extracellular to periplasm, encoded by WP_091968605.1.
- Acetate [extracellular space] <-> Acetate [periplasm]. Acetate transport via diffusion (extracellular to periplasm), encoded by WP_091972585.1.
- Aminoimidazole-riboside [extracellular space] <-> Aminoimidazole-riboside [periplasm]. Aminoimidazole riboside transport via diffusion extracellular to periplasm, encoded by WP_091968605.1.
- 2-Oxoglutarate [extracellular space] <-> 2-Oxoglutarate [periplasm]. Alpha-ketoglutarate transport via diffusion (extracellular to periplasm), no gene assigned.
- D-Alanyl-D-alanine [extracellular space] <-> D-Alanyl-D-alanine [periplasm]. D-alanyl-D-alanine (DalaDala) transport via diffusion (extracellular to periplasm), no gene assigned.
- Allantoin [extracellular space] <-> Allantoin [periplasm]. Allantoin transport via diffusion (extracellular to periplasm), no gene assigned.
- L-Arabinose [extracellular space] <-> L-Arabinose [periplasm]. L-arabinose transport via diffusion (extracellular to periplasm), no gene assigned.
- L-Arginine [extracellular space] <-> L-Arginine [periplasm]. L-arginine transport via diffusion (extracellular to periplasm), no gene assigned.
- L-Asparagine [extracellular space] <-> L-Asparagine [periplasm]. L-asparagine transport via diffusion (extracellular to periplasm), no gene assigned.
- Arsenite [extracellular space] <-> Arsenite [periplasm]. Arsenite transport via diffusion (extracellular to periplasm), no gene assigned.
- L-Aspartate [extracellular space] <-> L-Aspartate [periplasm]. L-aspartate transport via diffusion (extracellular to periplasm), no gene assigned.
- Butanesulfonate [extracellular space] <-> Butanesulfonate [periplasm]. Butanesulfonate transport via diffusion (extracellular to periplasm), encoded by WP_091972585.1.
- Butyrate (n-C4:0) [extracellular space] <-> Butyrate (n-C4:0) [periplasm]. Butyrate transport via diffusion (extracellular to periplasm), encoded by WP_091972585.1.
- Calcium [extracellular space] <-> Calcium [periplasm]. Calcium (Ca+2) transport via diffusion (extracellular to periplasm) (EC 3.6.3.8), encoded by WP_091972585.1.
- Cadmium [extracellular space] <-> Cadmium [periplasm]. Cadmium (Cd+2) transport via diffusion (extracellular to periplasm), encoded by WP_091972585.1.
- Choline [extracellular space] <-> Choline [periplasm]. Choline transport via diffusion (extracellular to periplasm), no gene assigned.
- Citrate [extracellular space] <-> Citrate [periplasm]. Citrate transport via diffusion (extracellular to periplasm), no gene assigned.
- Cellobiose [extracellular space] <-> Cellobiose [periplasm]. Cellobiose transport transport via diffusion extracellular to periplasm, encoded by WP_091968605.1 or WP_091969371.1.
- Cellobiose [periplasm] -> Cellobiose [cytosol]. Cellobiose transport via permease, no gene assigned.
- Chloride [extracellular space] <-> Chloride [periplasm]. Chloride (Cl-1) transport via diffusion (extracellular to periplasm), encoded by WP_091972585.1.
- CO2 [extracellular space] <-> CO2 [periplasm]. CO2 transport via diffusion (extracellular to periplasm), encoded by WP_091972585.1.
- Co2+ [extracellular space] <-> Co2+ [periplasm]. Cobalt (Co+2) transport via diffusion (extracellular to periplasm), encoded by WP_091972585.1.
- Cu2+ [extracellular space] <-> Cu2+ [periplasm]. Copper (Cu+2) transport via diffusion (extracellular to periplasm), encoded by WP_091972585.1.
- Cu+ [extracellular space] <-> Cu+ [periplasm]. Copper (Cu+1) transport via diffusion (extracellular to periplasm), encoded by WP_091972585.1.
- L-Cysteine [extracellular space] <-> L-Cysteine [periplasm]. L-cysteine transport via diffusion (extracellular to periplasm), no gene assigned.
- D Arabinose [extracellular space] <-> D Arabinose [periplasm]. D-arabinose transport via diffusion (extracellular to periplasm), encoded by WP_091968605.1 or WP_091969371.1.
- Decanoate (n-C10:0) [extracellular space] <-> Decanoate (n-C10:0) [periplasm]. Decanoate transport via diffusion (extracellular to periplasm), no gene assigned.
- D-Lactate [extracellular space] <-> D-Lactate [periplasm]. D-lactate transport via diffusion (extracellular to periplasm), no gene assigned.
- Deoxyribose [extracellular space] <-> Deoxyribose [periplasm]. Deoxyribose transport via diffusion extracellular to periplasm, encoded by WP_091968605.1.
- Ethanesulfonate [extracellular space] <-> Ethanesulfonate [periplasm]. Ethanesulfonate transport via diffusion (extracellular to periplasm), encoded by WP_091972585.1.
- Ethanol [extracellular space] <-> Ethanol [periplasm]. Ethanol transport via diffusion (extracellular to periplasm), encoded by WP_091972585.1.
- Fe2+ [extracellular space] <-> Fe2+ [periplasm]. Iron (II) transport via diffusion (extracellular to periplasm), encoded by WP_091972585.1.
- Fe3+ [extracellular space] <-> Fe3+ [periplasm]. Iron (III) transport via diffusion (extracellular to periplasm), encoded by WP_091972585.1.
- Formamide [extracellular space] <-> Formamide [periplasm]. Formamide transport via diffusion extracellular to periplasm, encoded by WP_091968605.1.
- Formate [extracellular space] <-> Formate [periplasm]. Formate transport via diffusion (extracellular to periplasm), encoded by WP_091972585.1.
- Fumarate [extracellular space] <-> Fumarate [periplasm]. Fumarate transport via diffusion (extracellular to periplasm), no gene assigned.
- D-Galacturonate [extracellular space] <-> D-Galacturonate [periplasm]. D-galacturonate transport via diffusion (extracellular to periplasm), encoded by WP_091972585.1.
- D-Glucose [extracellular space] <-> D-Glucose [periplasm]. Glucose transport via diffusion (extracellular to periplasm), encoded by WP_091974549.1.
- D-Glucuronate [extracellular space] <-> D-Glucuronate [periplasm]. D-glucuronat transport via diffusion (extracellular to periplasm), encoded by WP_091972585.1.
- Glycerol [extracellular space] <-> Glycerol [periplasm]. Glycerol transport via diffusion (extracellular to periplasm), encoded by WP_091972585.1 or WP_091974549.1.
- Glycine [extracellular space] <-> Glycine [periplasm]. Glycine transport via diffusion (extracellular to periplasm), no gene assigned.
- H2O [extracellular space] <-> H2O [periplasm]. H2O transport via diffusion (extracellular to periplasm), encoded by WP_091972585.1 (can also be spontaneous).
- H2 [extracellular space] <-> H2 [periplasm]. Hydrogen transport via diffusion (extracellular to periplasm), encoded by WP_091972585.1.
- Hg2+ [extracellular space] <-> Hg2+ [periplasm]. Mercury (Hg+2) transport via diffusion (extracellular to periplasm), no gene assigned.
- L-Histidine [extracellular space] <-> L-Histidine [periplasm]. L-histidine transport via diffusion (extracellular to periplasm), no gene assigned.
- H+ [extracellular space] <-> H+ [periplasm]. Proton transport via diffusion (extracellular to periplasm), encoded by WP_091972585.1.
- Hypoxanthine [extracellular space] <-> Hypoxanthine [periplasm]. Hypoxanthine transport via diffusion (extracellular to periplasm), encoded by WP_091972585.1.
- Isocitrate [extracellular space] <-> Isocitrate [periplasm]. Citrate transport via diffusion extracellular to periplasm, encoded by WP_091968605.1.
- L-Isoleucine [extracellular space] <-> L-Isoleucine [periplasm]. L-isoleucine transport via diffusion (extracellular to periplasm), encoded by WP_091972585.1.
- Isethionic acid [extracellular space] <-> Isethionic acid [periplasm]. Isethionate transport via diffusion (extracellular to periplasm), encoded by WP_091972585.1.
- Potassium [extracellular space] <-> Potassium [periplasm]. Potassium transport via diffusion (extracellular to periplasm), encoded by WP_091972585.1.
- L-Leucine [extracellular space] <-> L-Leucine [periplasm]. L-leucine transport via diffusion (extracellular to periplasm), encoded by WP_091972585.1.
- L-Lactate [extracellular space] <-> L-Lactate [periplasm]. L-lactate transport via diffusion (extracellular to periplasm), no gene assigned.
- L-Lysine [extracellular space] <-> L-Lysine [periplasm]. L-lysine transport via diffusion (extracellular to periplasm), encoded by WP_091972585.1.
- D-Malate [extracellular space] <-> D-Malate [periplasm]. D-Malate transport via diffusion (extracellular to periplasm), no gene assigned.
- Melibiose [extracellular space] <-> Melibiose [periplasm]. Melibiose transport via diffusion (extracellular to periplasm), no gene assigned.
- Methanol [extracellular space] <-> Methanol [periplasm]. Methanol transport via diffusion (extracellular to periplasm), encoded by WP_091972585.1.
- L-Methionine [extracellular space] <-> L-Methionine [periplasm]. L-methionine transport via diffusion (extracellular to periplasm), no gene assigned.
- Magnesium [extracellular space] <-> Magnesium [periplasm]. Magnesium (Mg+2) transport via diffusion (extracellular to periplasm), encoded by WP_091972585.1.
- Mn2+ [extracellular space] <-> Mn2+ [periplasm]. Manganese (Mn+2) transport via diffusion (extracellular to periplasm), encoded by WP_091972585.1.
- Molybdate [extracellular space] <-> Molybdate [periplasm]. Molybdate transport via diffusion (extracellular to periplasm), encoded by WP_091972585.1.
- Methanesulfonate [extracellular space] <-> Methanesulfonate [periplasm]. Methanesulfonate transport via diffusion (extracellular to periplasm), encoded by WP_091972585.1.
- Sodium [extracellular space] <-> Sodium [periplasm]. Sodium transport via diffusion (extracellular to periplasm), encoded by WP_091972585.1.
- Ammonium [extracellular space] <-> Ammonium [periplasm]. Ammonia transport via diffusion (extracellular to periplasm), encoded by WP_091972585.1 (can also be spontaneous).
- Nickel [extracellular space] <-> Nickel [periplasm]. Nickel transport via diffusion (extracellular to periplasm), encoded by WP_091972585.1.
- Nitrite [extracellular space] <-> Nitrite [periplasm]. Nitrite transport via diffusion (extracellular to periplasm), encoded by WP_091972585.1.
- Nitrate [extracellular space] <-> Nitrate [periplasm]. Nitrate transport via diffusion (extracellular to periplasm), encoded by WP_091972585.1.
- Oxaloacetate [extracellular space] <-> Oxaloacetate [periplasm]. Oxaloacetate transport via diffusion extracellular to periplasm (EC 5.3.2.2), encoded by WP_091968605.1.
- Octanoate (n-C8:0) [extracellular space] <-> Octanoate (n-C8:0) [periplasm]. Octanoate transport via diffusion (extracellular to periplasm), no gene assigned.
- Orotate [extracellular space] <-> Orotate [periplasm]. Orotate transport via diffusion (extracellular to periplasm), no gene assigned.
- Phosphate [extracellular space] <-> Phosphate [periplasm]. Phosphate transport via diffusion (extracellular to periplasm), encoded by WP_091972585.1.
- Propionate (n-C3:0) [extracellular space] <-> Propionate (n-C3:0) [periplasm]. Propionate transport via diffusion, encoded by WP_091972585.1.
- Phenylpropanoate [extracellular space] <-> Phenylpropanoate [periplasm]. 3-phenylpropionate transport via diffusion (extracellular to periplasm), no gene assigned.
- L-Prolinylglycine [extracellular space] <-> L-Prolinylglycine [periplasm]. L-Prolinylglycine transport via diffusion (extracellular to periplasm), no gene assigned.
- L-Proline [extracellular space] <-> L-Proline [periplasm]. L-proline transport via diffusion (extracellular to periplasm), no gene assigned.
- Pyruvate [extracellular space] <-> Pyruvate [periplasm]. Pyruvate transport via diffusion (extracellular to periplasm), encoded by WP_091972585.1.
- Raffinose [extracellular space] <-> Raffinose [periplasm]. Raffinose transport transport via diffusion extracellular to periplasm, encoded by WP_091968605.1 or WP_091969371.1.
- Sulfite [extracellular space] <-> Sulfite [periplasm]. Sulfite transport via diffusion (extracellular to periplasm), encoded by WP_091972585.1.
- Sulfate [extracellular space] <-> Sulfate [periplasm]. Sulfate transport via diffusion (extracellular to periplasm), encoded by WP_091972585.1.
- Sulfoacetate [extracellular space] <-> Sulfoacetate [periplasm]. Sulfoaceate transport via diffusion (extracellular to periplasm), encoded by WP_091972585.1.
- D-tartrate [extracellular space] <-> D-tartrate [periplasm]. D-tartrate transport via diffusion (extracellular to periplasm), no gene assigned.
- Taurine [extracellular space] <-> Taurine [periplasm]. Taurine transport via diffusion (extracellular to periplasm), encoded by WP_091972585.1.
- Tetrathionate [extracellular space] <-> Tetrathionate [periplasm]. Tetrathionate transport via diffusion extracellular to periplasm, encoded by WP_091968605.1.
- Thiosulfate [extracellular space] <-> Thiosulfate [periplasm]. Thiosulfate transport via diffusion (extracellular to periplasm), encoded by WP_091972585.1.
- L-Valine [extracellular space] <-> L-Valine [periplasm]. L-valine transport via diffusion (extracellular to periplasm), encoded by WP_091972585.1.
- Zinc [extracellular space] <-> Zinc [periplasm]. Zinc (Zn+2) transport via diffusion (extracellular to periplasm), encoded by WP_091972585.1.